L-histidine degradation into L-glutamate in Rhodohalobacter mucosus

Class: Amino-acid degradation. Proteins placed by automatic annotation (unreviewed entries).

Sub-pathway: N-formimidoyl-L-glutamate from L-histidine
Step 1 of 3: histidine ammonia-lyase (EC 4.3.1.3). Genes: hutH (DDZ15_12970, A0A316TLQ1)
  L-histidine = trans-urocanate + NH4(+) [RHEA:21232]
Step 2 of 3: urocanate hydratase (EC 4.2.1.49). Genes: hutU (DDZ15_12955, A0A316TPB1)
  4-imidazolone-5-propanoate = trans-urocanate + H2O [RHEA:13101]
Step 3 of 3: imidazolonepropionase (EC 3.5.2.7). Genes: hutI (DDZ15_12975, A0A316TTA1)
  4-imidazolone-5-propanoate + H2O = N-formimidoyl-L-glutamate [RHEA:23660]
